MapMan bin: Cell division > meiotic recombination > meiotic double strand break initiation > accessory protein (DFO)
Species: Chenopodium quinoa
Database: MapMan bin assignment (MapMan store resource 546)
Identifier: 13.3.2.5
Parent bin: Cell division > meiotic recombination > meiotic double strand break initiation

Genes assigned to this bin (2):
- aur62001886-ra
- aur62009682-ra
